Organism: Zobellella taiwanensis. Proteins placed by automatic annotation (unreviewed entries).

Sub-pathway: menaquinol from 1,4-dihydroxy-2-naphthoate
Step 1 of 2: 1,4-dihydroxy-2-naphthoate polyprenyltransferase (EC 2.5.1.74). Genes: menA (C7I36_14285, A0A2P7QJU0)
  an all-trans-polyprenyl diphosphate + 1,4-dihydroxy-2-naphthoate + H(+) = a 2-demethylmenaquinol + CO2 + diphosphate [RHEA:26478]
Step 2 of 2: demethylmenaquinone methyltransferase (EC 2.1.1.163); 2-methoxy-6-polyprenyl-1,4-benzoquinol methylase (EC 2.1.1.201). Genes: ubiE (C7I36_16645, A0A2P7QFA7)
  a 2-demethylmenaquinol + S-adenosyl-L-methionine = a menaquinol + S-adenosyl-L-homocysteine + H(+) [RHEA:42640]
  a 2-methoxy-6-(all-trans-polyprenyl)benzene-1,4-diol + S-adenosyl-L-methionine = a 5-methoxy-2-methyl-3-(all-trans-polyprenyl)benzene-1,4-diol + S-adenosyl-L-homocysteine + H(+) [RHEA:28286]

Pathway: menaquinone biosynthesis (quinol/quinone metabolism) in Zobellella taiwanensis.
